A KEGG organism pathway
Organism: Naegleria gruberi (Eukaryotes > Protists > Heterolobosea > Tetramitia)
Derived from the reference map by orthology, which does not show that the pathway is active here.

## Reaction sequence 1 (genes listed for only part of it)
1) L-Lysine => N6-(L-1,3-Dicarboxypropyl)-L-lysine. N6-(L-1,3-Dicarboxypropyl)-L-lysine + NADP+ + H2O <=> L-Lysine + 2-Oxoglutarate + NADPH + H+ (R00716, EC 1.5.1.8). Catalysed by alpha-aminoadipic semialdehyde synthase: NAEGRDRAFT_79185.
2) N6-(L-1,3-Dicarboxypropyl)-L-lysine <=> L-2-Aminoadipate 6-semialdehyde. N6-(L-1,3-Dicarboxypropyl)-L-lysine + NAD+ + H2O <=> L-Glutamate + L-2-Aminoadipate 6-semialdehyde + NADH + H+ (R02313, EC 1.5.1.9). Catalysed by alpha-aminoadipic semialdehyde synthase: NAEGRDRAFT_79185.
3) L-2-Aminoadipate 6-semialdehyde => L-2-Aminoadipate. L-2-Aminoadipate 6-semialdehyde + NAD+ + H2O <=> L-2-Aminoadipate + NADH + H+ (R03102, EC 1.2.1.31). Catalysed by aldehyde dehydrogenase family 7 member A1: NAEGRDRAFT_35633. Alternatively: L-2-Aminoadipate 6-semialdehyde + NADP+ + H2O <=> L-2-Aminoadipate + NADPH + H+ (R03103, EC 1.2.1.31). Catalysed by aldehyde dehydrogenase family 7 member A1: NAEGRDRAFT_35633.
4) L-2-Aminoadipate <=> 2-Oxoadipate. L-2-Aminoadipate + 2-Oxoglutarate <=> 2-Oxoadipate + L-Glutamate (R01939, EC 2.6.1.39). Catalysed by kynurenine/2-aminoadipate aminotransferase: NAEGRDRAFT_76772.
5) 2-Oxoadipate + Enzyme N6-(lipoyl)lysine => [Dihydrolipoyllysine-residue succinyltransferase] S-glutaryldihydrolipoyllysine. 2-Oxoadipate + Enzyme N6-(lipoyl)lysine <=> [Dihydrolipoyllysine-residue succinyltransferase] S-glutaryldihydrolipoyllysine + CO2 (R01940, EC 1.2.4.-). Catalysed by 2-oxoadipate dehydrogenase E1 component: NAEGRDRAFT_80828. Alternatively: 2-Oxoadipate + Thiamin diphosphate <=> 4-Carboxy-1-hydroxybutyryl-ThPP + CO2 (R13166, EC 1.2.4.-). Catalysed by 2-oxoadipate dehydrogenase E1 component: NAEGRDRAFT_80828. Then: 4-Carboxy-1-hydroxybutyryl-ThPP + Enzyme N6-(lipoyl)lysine <=> [Dihydrolipoyllysine-residue succinyltransferase] S-glutaryldihydrolipoyllysine + Thiamin diphosphate (R13167, EC 1.2.4.-). Catalysed by 2-oxoadipate dehydrogenase E1 component: NAEGRDRAFT_80828.
6) [Dihydrolipoyllysine-residue succinyltransferase] S-glutaryldihydrolipoyllysine => Glutaryl-CoA. Glutaryl-CoA + Enzyme N6-(dihydrolipoyl)lysine <=> CoA + [Dihydrolipoyllysine-residue succinyltransferase] S-glutaryldihydrolipoyllysine (R02571, EC 2.3.1.61). Catalysed by 2-oxoglutarate dehydrogenase E2 component (dihydrolipoamide succinyltransferase): NAEGRDRAFT_55595.
Alternative to steps 5-6: 2-Oxoadipate => Glutaryl-CoA. 2-Oxoadipate + CoA + NAD+ <=> Glutaryl-CoA + CO2 + NADH + H+ (R01933, EC 1.2.1.-). Catalysed by dihydrolipoyl dehydrogenase: NAEGRDRAFT_38237; 2-oxoglutarate dehydrogenase E2 component (dihydrolipoamide succinyltransferase): NAEGRDRAFT_55595; 2-oxoadipate dehydrogenase E1 component: NAEGRDRAFT_80828.
7) New starting compound: Enzyme N6-(dihydrolipoyl)lysine => Enzyme N6-(lipoyl)lysine. Enzyme N6-(dihydrolipoyl)lysine + NAD+ <=> Enzyme N6-(lipoyl)lysine + NADH + H+ (R07618, EC 1.8.1.4). Catalysed by dihydrolipoyl dehydrogenase: NAEGRDRAFT_38237.
8) From the product of step 6: Glutaryl-CoA => Crotonoyl-CoA. Glutaryl-CoA + Electron-transferring flavoprotein <=> Crotonoyl-CoA + Reduced electron-transferring flavoprotein + CO2 (R02488, EC 1.3.8.6). Catalysed by glutaryl-CoA dehydrogenase: NAEGRDRAFT_82969.
9) Crotonoyl-CoA => (S)-3-Hydroxybutanoyl-CoA. Reaction R03026. No gene is listed for this step.
10) (S)-3-Hydroxybutanoyl-CoA <=> Acetoacetyl-CoA. Reaction R01975. No gene is listed for this step.

## Further reactions
Acetoacetyl-CoA => Acetyl-CoA. 2 Acetyl-CoA <=> CoA + Acetoacetyl-CoA (R00238, EC 2.3.1.9). Catalysed by acetyl-CoA C-acetyltransferase: NAEGRDRAFT_60411, NAEGRDRAFT_61951.
L-Lysine => N6-(L-1,3-Dicarboxypropyl)-L-lysine. N6-(L-1,3-Dicarboxypropyl)-L-lysine + NAD+ + H2O <=> L-Lysine + 2-Oxoglutarate + NADH + H+ (R00715, EC 1.5.1.7). Catalysed by saccharopine dehydrogenase (NAD+, L-lysine forming): NAEGRDRAFT_78399.
L-Pipecolate => (S)-2,3,4,5-Tetrahydropyridine-2-carboxylate. L-Pipecolate + Oxygen <=> (S)-2,3,4,5-Tetrahydropyridine-2-carboxylate + Hydrogen peroxide (R02204, EC 1.5.3.7). Catalysed by sarcosine oxidase / L-pipecolate oxidase: NAEGRDRAFT_69365.
Procollagen 5-hydroxy-L-lysine => 5-(D-Galactosyloxy)-L-lysine-procollagen. UDP-alpha-D-galactose + Procollagen 5-hydroxy-L-lysine <=> UDP + 5-(D-Galactosyloxy)-L-lysine-procollagen (R03380, EC 2.4.1.50). Catalysed by collagen beta-1,O-galactosyltransferase: NAEGRDRAFT_57969.
Protein lysine => Protein N6-methyl-L-lysine. Protein lysine + S-Adenosyl-L-methionine <=> Protein N6-methyl-L-lysine + S-Adenosyl-L-homocysteine (R03875, EC 2.1.1.355, 2.1.1.357). Catalysed by [histone H3]-lysine9 N-trimethyltransferase SUV39H: NAEGRDRAFT_51681; [histone H3]-lysine36 N-dimethyltransferase SETMAR: NAEGRDRAFT_72003.
Protein N6-methyl-L-lysine => Protein N6,N6-dimethyl-L-lysine. S-Adenosyl-L-methionine + Protein N6-methyl-L-lysine <=> S-Adenosyl-L-homocysteine + Protein N6,N6-dimethyl-L-lysine (R04866, EC 2.1.1.355, 2.1.1.357). Catalysed by [histone H3]-lysine9 N-trimethyltransferase SUV39H: NAEGRDRAFT_51681; [histone H3]-lysine36 N-dimethyltransferase SETMAR: NAEGRDRAFT_72003.
Protein N6,N6-dimethyl-L-lysine => Protein N6,N6,N6-trimethyl-L-lysine. S-Adenosyl-L-methionine + Protein N6,N6-dimethyl-L-lysine <=> S-Adenosyl-L-homocysteine + Protein N6,N6,N6-trimethyl-L-lysine (R04867, EC 2.1.1.355). Catalysed by [histone H3]-lysine9 N-trimethyltransferase SUV39H: NAEGRDRAFT_51681.
N6,N6,N6-Trimethyl-L-lysine => (3S)-3-Hydroxy-N6,N6,N6-trimethyl-L-lysine. N6,N6,N6-Trimethyl-L-lysine + 2-Oxoglutarate + Oxygen <=> (3S)-3-Hydroxy-N6,N6,N6-trimethyl-L-lysine + Succinate + CO2 (R03451, EC 1.14.11.8). Catalysed by trimethyllysine dioxygenase: NAEGRDRAFT_69583.
4-Trimethylammoniobutanal => 4-Trimethylammoniobutanoate. 4-Trimethylammoniobutanal + NAD+ + H2O <=> 4-Trimethylammoniobutanoate + NADH + H+ (R03283, EC 1.2.1.3). Catalysed by aldehyde dehydrogenase (NAD+): NAEGRDRAFT_39494, NAEGRDRAFT_44855, NAEGRDRAFT_77543, NAEGRDRAFT_81202; aldehyde dehydrogenase family 7 member A1: NAEGRDRAFT_35633.

This pathway is Lysine degradation - Naegleria gruberi.
KEGG pathway ngr00310
Class: Metabolism > Amino acid metabolism
